Organism: Flavobacterium petrolei. Proteins placed by automatic annotation (unreviewed entries).

Other members. Genes: DR871_011535 (A0A482TW56)

Pathway: purine nucleoside salvage (purine metabolism) in Flavobacterium petrolei.
